# Photosynthesis > photophosphorylation > photosystem I > PS-I complex > component PsaL

Organism: Allium sativum
Source: MapMan bin assignment (PLAZA 5.0)

Genes assigned to this bin (1):
- Asa8G03852

Identifier: 1.1.4.2.12
Parent bin: Photosynthesis > photophosphorylation > photosystem I > PS-I complex
